Cofactor and Prosthetic Group Biosynthesis in Pasteurella bettyae CCUG 2042
Subsystem of EMBL GEMs Pasteurella bettyae CCUG 2042, a genome-scale metabolic model of Pasteurella bettyae CCUG 2042. It holds 124 reactions and 102 genes.
The model file names no subsystems; reactions are grouped by the subsystem or pathway that their identifiers have in BiGG, VMH, KEGG or MetaCyc, so a group may be only a fragment of its pathway.

1. 4-amino-4-deoxychorismate synthase (ADCS), EC 2.6.1.85
   Chorismate + L-Glutamine -> 4-amino-4-deoxychorismate + L-Glutamate  (cytosol)
   Genes: WP_005761134.1

2. 4-aminobenzoate synthase (ADCL), EC 4.1.3.38
   4-amino-4-deoxychorismate -> 4-Aminobenzoate + H+ + Pyruvate  (cytosol)
   Genes: WP_005759803.1 or WP_005761134.1

3. Dihydropteroate synthase (DHPS2), EC 2.5.1.15
   4-Aminobenzoate + 6-hydroxymethyl-dihydropterin pyrophosphate -> Dihydropteroate + Diphosphate  (cytosol)
   Genes: WP_005761217.1

4. Dihydrofolate synthase (DHFS), EC 6.3.2.17
   ATP + Dihydropteroate + L-Glutamate -> ADP + 7,8-Dihydrofolate + H+ + Phosphate  (cytosol)
   Genes: WP_005758903.1

5. Dihydrofolate reductase (DHFR), EC 1.5.1.3
   7,8-Dihydrofolate + H+ + NADPH <-> NADP+ + 5,6,7,8-Tetrahydrofolate  (cytosol)
   Genes: WP_005758378.1

6. 1-deoxy-D-xylulose 5-phosphate synthase (DXPS), EC 2.2.1.7
   Glyceraldehyde 3-phosphate + H+ + Pyruvate -> CO2 + 1-deoxy-D-xylulose 5-phosphate  (cytosol)
   Genes: WP_005759027.1

7. 1-deoxy-D-xylulose reductoisomerase (DXPRIi), EC 1.1.1.267
   1-deoxy-D-xylulose 5-phosphate + H+ + NADPH -> 2-C-methyl-D-erythritol 4-phosphate + NADP+  (cytosol)
   Genes: WP_005761744.1

8. 2-C-methyl-D-erythritol 4-phosphate cytidylyltransferase (MEPCT), EC 2.7.7.60
   2-C-methyl-D-erythritol 4-phosphate + CTP + H+ -> 4-(cytidine 5'-diphospho)-2-C-methyl-D-erythritol + Diphosphate  (cytosol)
   Genes: WP_005760761.1 or WP_005761023.1

9. 4-(cytidine 5'-diphospho)-2-C-methyl-D-erythritol kinase (CDPMEK), EC 2.7.1.148
   4-(cytidine 5'-diphospho)-2-C-methyl-D-erythritol + ATP -> 2-phospho-4-(cytidine 5'-diphospho)-2-C-methyl-D-erythritol + ADP + H+  (cytosol)
   Genes: WP_005760612.1

10. 2-C-methyl-D-erythritol 2,4-cyclodiphosphate synthase (MECDPS), EC 4.6.1.12
   2-phospho-4-(cytidine 5'-diphospho)-2-C-methyl-D-erythritol -> 2-C-methyl-D-erythritol 2,4-cyclodiphosphate + CMP  (cytosol)
   Genes: WP_005760764.1

11. 2C-methyl-D-erythritol 2,4 cyclodiphosphate dehydratase (MECDPDH2)
   2-C-methyl-D-erythritol 2,4-cyclodiphosphate + NADH -> 1-hydroxy-2-methyl-2-(E)-butenyl 4-diphosphate + H2O + NAD+  (cytosol)
   Genes: WP_005761708.1

12. 1-hydroxy-2-methyl-2-(E)-butenyl 4-diphosphate reductase (dmpp) (DMPPS), EC 1.17.1.2
   H+ + 1-hydroxy-2-methyl-2-(E)-butenyl 4-diphosphate + NADH -> Dimethylallyl diphosphate + H2O + NAD+  (cytosol)
   Genes: WP_005759783.1 or WP_005760625.1

13. Dimethylallyltranstransferase (DMATT), EC 2.5.1.1
   Dimethylallyl diphosphate + Isopentenyl diphosphate -> Geranyl diphosphate + Diphosphate  (cytosol)
   Genes: WP_005758786.1

14. Geranyltranstransferase (GRTT), EC 2.5.1.10
   Geranyl diphosphate + Isopentenyl diphosphate -> Farnesyl diphosphate + Diphosphate  (cytosol)
   Genes: WP_005758786.1

15. Octaprenyl pyrophosphate synthase (OCTDPS), EC 2.5.1.90
   Farnesyl diphosphate + 5 Isopentenyl diphosphate -> All-trans-Octaprenyl diphosphate + 5 Diphosphate  (cytosol)
   Genes: WP_040596428.1

16. 1,4-dihydroxy-2-naphthoate octaprenyltransferase (DHNAOT)
   1,4-Dihydroxy-2-naphthoate + All-trans-Octaprenyl diphosphate -> 2-Demethylmenaquinone 8 + CO2 + H+ + Diphosphate  (cytosol)
   Genes: WP_005758565.1

17. S-adenosylmethione:2-demethylmenaquinone methyltransferase (AMMQT8_2)
   2-Demethylmenaquinone 8 + S-Adenosyl-L-methionine -> S-Adenosyl-L-homocysteine + H+ + Menaquinone 8  (cytosol)
   Genes: WP_005758574.1

18. 1,4-dihydroxy-2-naphthoate octaprenyltransferase (DHNAOT4), EC 2.5.1.74
   1,4-Dihydroxy-2-naphthoate + H+ + All-trans-Octaprenyl diphosphate -> 2-Demethylmenaquinol 8 + CO2 + Diphosphate  (cytosol)
   Genes: WP_005758565.1

19. S-adenosylmethione:2-demthylmenaquinole methyltransferase (menaquinone 8) (AMMQLT8), EC 2.1.1.163
   2-Demethylmenaquinol 8 + S-Adenosyl-L-methionine -> S-Adenosyl-L-homocysteine + H+ + Menaquinol 8  (cytosol)
   Genes: WP_040596133.1

20. Undecaprenyl diphosphate synthase (UDCPDPS), EC 2.5.1, 2.5.1.31, 2.5.1.
   Farnesyl diphosphate + 8 Isopentenyl diphosphate -> 8 Diphosphate + Undecaprenyl diphosphate  (cytosol)
   Genes: WP_005761860.1

21. 1-hydroxy-2-methyl-2-(E)-butenyl 4-diphosphate reductase (ipdp) (IPDPS), EC 1.17.1.2
   H+ + 1-hydroxy-2-methyl-2-(E)-butenyl 4-diphosphate + NADH -> H2O + Isopentenyl diphosphate + NAD+  (cytosol)
   Genes: WP_005759783.1 or WP_005760625.1

22. 2C-methyl-D-erythritol 2,4 cyclodiphosphate dehydratase (MECDPDH5)
   2-C-methyl-D-erythritol 2,4-cyclodiphosphate + 2 Flavodoxin reduced + H+ -> 2 Flavodoxin semi oxidized + 1-hydroxy-2-methyl-2-(E)-butenyl 4-diphosphate + H2O  (cytosol)
   Genes: WP_005760108.1 and WP_005761708.1

23. Gamma-glutamylcysteine synthetase (GLUCYS), EC 6.3.2.2
   ATP + L-Cysteine + L-Glutamate -> ADP + Gamma-L-Glutamyl-L-cysteine + H+ + Phosphate  (cytosol)
   Genes: WP_005761451.1

24. Glutathione synthetase (GTHS), EC 6.3.2.3
   ATP + Gamma-L-Glutamyl-L-cysteine + Glycine -> ADP + Reduced glutathione + H+ + Phosphate  (cytosol)

25. Glutathione oxidoreductase (GTHOr), EC 1.8.1.7
   Oxidized glutathione + H+ + NADPH <-> 2 Reduced glutathione + NADP+  (cytosol)
   Genes: WP_005761771.1

26. Glutamyl-tRNA synthetase (GLUTRS), EC 6.1.1.24
   ATP + L-Glutamate + TRNA (Glu) -> AMP + L-Glutamyl-tRNA(Glu) + Diphosphate  (cytosol)
   Genes: WP_005758695.1

27. Glutamyl-tRNA reductase (GLUTRR), EC 1.2.1.70
   L-Glutamyl-tRNA(Glu) + H+ + NADPH -> L-Glutamate 1-semialdehyde + NADP+ + TRNA (Glu)  (cytosol)
   Genes: WP_005758974.1

28. Glutamate-1-semialdehyde aminotransferase (G1SAT), EC 5.4.3.8
   L-Glutamate 1-semialdehyde <-> 5-Amino-4-oxopentanoate  (cytosol)
   Genes: WP_005760614.1

29. Porphobilinogen synthase (PPBNGS), EC 4.2.1.24
   2 5-Amino-4-oxopentanoate -> H+ + 2 H2O + Porphobilinogen  (cytosol)
   Genes: WP_005758733.1

30. Hydroxymethylbilane synthase (HMBS), EC 4.3.1.8
   H2O + 4 Porphobilinogen -> Hydroxymethylbilane + 4 Ammonium  (cytosol)
   Genes: WP_005761404.1

31. Uroporphyrinogen-III synthase (UPP3S), EC 4.2.1.75
   Hydroxymethylbilane -> H2O + Uroporphyrinogen III  (cytosol)
   Genes: WP_005761310.1

32. Uroporphyrinogen decarboxylase (uroporphyrinogen III) (UPPDC1), EC 4.1.1.37
   4 H+ + Uroporphyrinogen III -> 4 CO2 + Coproporphyrinogen III  (cytosol)
   Genes: WP_005761374.1

33. Oxygen Independent coproporphyrinogen-III oxidase (CPPPGO2), EC 1.3.99.22
   2 S-Adenosyl-L-methionine + Coproporphyrinogen III -> 2 CO2 + 2 5'-Deoxyadenosine + 2 L-Methionine + Protoporphyrinogen IX  (cytosol)
   Genes: WP_005759823.1 or WP_005760206.1

34. 5'-deoxyadenosine nuclosidase (5DOAN)
   5'-Deoxyadenosine + H2O -> 5'-deoxyribose + Adenine  (cytosol)
   Genes: WP_005760566.1

35. Protoporphyrinogen oxidase (aerobic) (PPPGO), EC 1.3.3.4
   1.5 O2 + Protoporphyrinogen IX -> 3 H2O + Protoporphyrin  (cytosol)
   Genes: WP_005759971.1 or WP_005760126.1

36. Ferrochelatase (FCLT), EC 4.99.1.1
   Fe2+ + Protoporphyrin -> 2 H+ + Protoheme  (cytosol)
   Genes: WP_040596424.1

37. Protoporphyrinogen oxidase (anaerobic) (PPPGO3), EC 1.3.3.4
   3 Fumarate + Protoporphyrinogen IX -> Protoporphyrin + 3 Succinate  (cytosol)
   Genes: WP_005759971.1

38. O-Phospho-4-hydroxy-L-threonine:2-oxoglutarate aminotransferase (OHPBAT), EC 2.6.1.52
   L-Glutamate + 2-Oxo-3-hydroxy-4-phosphobutanoate <-> 2-Oxoglutarate + O-Phospho-4-hydroxy-L-threonine  (cytosol)
   Genes: WP_040596551.1

39. 2-oxoglutarate decarboxylase (OXGDC2), EC 4.1.1.71
   2-Oxoglutarate + H+ + Thiamine diphosphate -> CO2 + Succinate semialdehyde-thiamin diphosphate anion  (cytosol)
   Genes: WP_005761781.1

40. 2-succinyl-6-hydroxy-2,4-cyclohexadiene 1-carboxylate synthase (SHCHCS2)
   Isochorismate + Succinate semialdehyde-thiamin diphosphate anion -> 2-Succinyl-6-hydroxy-2,4-cyclohexadiene-1-carboxylate + Pyruvate + Thiamine diphosphate  (cytosol)
   Genes: WP_005761781.1

41. O-succinylbenzoate-CoA synthase (SUCBZS), EC 4.2.1.113
   2-Succinyl-6-hydroxy-2,4-cyclohexadiene-1-carboxylate -> H2O + O-Succinylbenzoate  (cytosol)
   Genes: WP_005761767.1

42. O-succinylbenzoate-CoA ligase (SUCBZL), EC 6.2.1.26
   ATP + CoA + O-Succinylbenzoate -> AMP + Diphosphate + O-Succinylbenzoyl-CoA  (cytosol)
   Genes: WP_005759983.1

43. 1,4-dihydroxy-2-napthoyl-CoA synthase (DHNCOAS)
   H+ + O-Succinylbenzoyl-CoA -> 1,4-dihydroxy-2-napthoyl-CoA + H2O  (cytosol)
   Genes: WP_005761680.1

44. 1,4-dihydroxy-2-napthoyl-CoA thioesterase (DHNCOAT)
   1,4-dihydroxy-2-napthoyl-CoA + H2O -> CoA + 1,4-Dihydroxy-2-naphthoate + H+  (cytosol)
   Genes: WP_005759309.1

45. Naphthoate synthase (NPHS), EC 4.1.3.36
   O-Succinylbenzoyl-CoA -> CoA + 1,4-Dihydroxy-2-naphthoate  (cytosol)
   Genes: WP_005761680.1

46. Thiamin pyrophosphatase (TDP), EC 3.6.1.15
   H2O + Thiamine diphosphate -> H+ + Phosphate + Thiamin monophosphate  (cytosol)
   Genes: WP_005760948.1

47. Thiamine-phosphate kinase (TMPK), EC 2.7.4.16
   ATP + Thiamin monophosphate -> ADP + Thiamine diphosphate  (cytosol)
   Genes: WP_005758791.1 or WP_005759061.1

48. 2-succinyl-5-enolpyruvyl-6-hydroxy-3-cyclohexene-1-carboxylate synthase (SEPHCHCS), EC 2.2.1.9
   2-Oxoglutarate + H+ + Isochorismate -> 2-succinyl-5-enolpyruvyl-6-hydroxy-3-cyclohexene-1-carboxylate + CO2  (cytosol)
   Genes: WP_005761781.1

49. 2-succinyl-6-hydroxy-2,4-cyclohexadiene 1-carboxylate synthase (SHCHCS3), EC 4.2.99.20
   2-succinyl-5-enolpyruvyl-6-hydroxy-3-cyclohexene-1-carboxylate -> 2-Succinyl-6-hydroxy-2,4-cyclohexadiene-1-carboxylate + Pyruvate  (cytosol)
   Genes: WP_040596622.1

50. 4-Hydroxy-L-threonine synthase (4HTHRS), EC 4.2.3.1
   H2O + O-Phospho-4-hydroxy-L-threonine -> 4-Hydroxy-L-threonine + Phosphate  (cytosol)
   Genes: WP_005761464.1

51. 4-Hydroxy-L-threonine kinase (4HTHRK), EC 2.7.1
   4-Hydroxy-L-threonine + ATP -> ADP + H+ + O-Phospho-4-hydroxy-L-threonine  (cytosol)
   Genes: WP_005761500.1

52. Biotin synthase (BTS3r), EC 2.8.1.6
   Dethiobiotin + 2 Sulfur <-> Biotin + Hydrogen sulfide  (cytosol)

53. Biotin synthase (BTS4), EC 2.8.1.6
   S-Adenosyl-L-methionine + Dethiobiotin + Sulfur -> Biotin + 5'-Deoxyadenosine + H+ + L-Methionine  (cytosol)
   Genes: WP_005760946.1

54. Cyclic pyranopterin monophosphate synthase (CPMPS), EC 4.1.99.18
   GTP + H2O -> Cyclic pyranopterin monophosphate + Diphosphate  (cytosol)
   Genes: WP_005758993.1 and WP_005759100.1

55. Molybdopterin synthase (MPTS)
   Cyclic pyranopterin monophosphate + Cu2+ + 2 MoaD Protein with thiocarboxylate -> 5 H+ + 2 MoaD Protein with carboxylate + Molybdopterin  (cytosol)
   Genes: WP_005758907.1 and WP_005759086.1

56. Molybdopterin synthase sulfurylase (MPTSS)
   ATP + H+ + MoaD Protein with carboxylate -> MoaD Protein with bound AMP + Diphosphate  (cytosol)
   Genes: WP_005759108.1

57. MoaD sulfuration (nadh, assumed) (MOADSUx)
   IscS with bound sulfur + MoaD Protein with bound AMP + NADH -> AMP + IscS sulfur acceptor protein + MoaD Protein with thiocarboxylate + NAD+  (cytosol)
   Genes: WP_005758907.1 and WP_005761511.1

58. ISC Cysteine desulfuration (ICYSDS)
   L-Cysteine + IscS sulfur acceptor protein -> L-Alanine + IscS with bound sulfur  (cytosol)
   Genes: WP_005761511.1

59. Alanine transaminase (ALATA_L2)
   L-Alanine + Pyridoxal 5'-phosphate -> Pyridoxamine 5'-phosphate + Pyruvate  (cytosol)
   Genes: WP_005760073.1

60. Hypothetical enyme (HYPOE), EC 3.1.3.74
   H2O + Pyridoxamine 5'-phosphate -> Phosphate + Pyridoxamine  (cytosol)

61. Pyridoxamine kinase (PYDAMK), EC 2.7.1.35
   ATP + Pyridoxamine -> ADP + H+ + Pyridoxamine 5'-phosphate  (cytosol)
   Genes: WP_005759731.1

62. Pyridoxamine 5'-phosphate oxidase (PYAM5PO), EC 1.4.3.5
   H2O + O2 + Pyridoxamine 5'-phosphate -> Hydrogen peroxide + Ammonium + Pyridoxal 5'-phosphate  (cytosol)

63. D-alanine transaminase (ALATA_D2)
   D-Alanine + Pyridoxal 5'-phosphate -> Pyridoxamine 5'-phosphate + Pyruvate  (cytosol)
   Genes: WP_005760073.1

64. Pyridoxal 5-phosphate phosphatase (PYDXPP), EC 3.1.3.74
   H2O + Pyridoxal 5'-phosphate -> Phosphate + Pyridoxal  (cytosol)
   Genes: WP_005758866.1 or WP_005759731.1 or WP_005760913.1

65. Pyridoxal kinase (PYDXK), EC 2.7.1.35
   ATP + Pyridoxal -> ADP + H+ + Pyridoxal 5'-phosphate  (cytosol)
   Genes: WP_005759731.1

66. ISC [2Fe-2S] regeneration (I2FE2SR)
   [2Fe-1S] desulfurated iron-sulfur cluster + IscS with bound sulfur + IscU scaffold protein -> 4 H+ + IscS sulfur acceptor protein + IscU with bound [2Fe-2S] cluster  (cytosol)
   Genes: WP_005761421.1 and WP_005761511.1

67. ISC [2Fe-2S] Synthesis II (I2FE2SS2)
   FADH2 + 2 Fe2+ + 2 IscS with bound sulfur + IscU with bound [2Fe-2S] cluster -> FAD + 6 H+ + 2 IscS sulfur acceptor protein + IscU with two bound [2Fe-2S] clusters  (cytosol)
   Genes: WP_005761144.1 and WP_005761421.1 and WP_005761511.1

68. ISC [4Fe-4S] Reduction (I4FE4SR)
   FADH2 + 2 H+ + IscU with two bound [2Fe-2S] clusters -> FAD + IscU with bound [4Fe-4S] cluster  (cytosol)
   Genes: WP_005761421.1

69. ISC [4Fe-4S] Transfer (I4FE4ST)
   4 H+ + IscU with bound [4Fe-4S] cluster -> [4Fe-4S] iron-sulfur cluster + IscU scaffold protein  (cytosol)
   Genes: WP_005761421.1 and WP_005761513.1

70. Iron-sulfur cluster damage (peroxide, spontaneous) (FESD1s)
   2 [4Fe-4S] iron-sulfur cluster + 2 H+ + Hydrogen peroxide -> 2 [3Fe-4S] damaged iron-sulfur cluster + 2 Fe3+ + 2 H2O  (cytosol)
   Genes: none (spontaneous)

71. Iron-sulfur cluster repair (FESR)
   [3Fe-4S] damaged iron-sulfur cluster + Fe2+ -> [4Fe-4S] iron-sulfur cluster  (cytosol)
   Genes: WP_005760142.1

72. Lipoate synthase (LIPOS)
   [4Fe-4S] iron-sulfur cluster + 2 S-Adenosyl-L-methionine + H+ + NAD+ + Octanoate (protein bound) -> [2Fe-2S] iron-sulfur cluster + 2 5'-Deoxyadenosine + 2 Fe2+ + Lipoate (protein bound) + 2 L-Methionine + NADH  (cytosol)
   Genes: WP_005758572.1

73. Biotin synthase (BTS5)
   [2Fe-2S] iron-sulfur cluster + S-Adenosyl-L-methionine + Dethiobiotin -> [2Fe-1S] desulfurated iron-sulfur cluster + Biotin + 5'-Deoxyadenosine + H+ + L-Methionine  (cytosol)
   Genes: WP_005760946.1

74. ISC [2Fe-2S] Transfer (I2FE2ST)
   4 H+ + IscU with bound [2Fe-2S] cluster -> [2Fe-2S] iron-sulfur cluster + IscU scaffold protein  (cytosol)
   Genes: WP_005761421.1 and WP_005761513.1

75. Molybdopterin adenylyltransferase (MPTAT), EC 2.7.7.75
   ATP + H+ + Molybdopterin -> Adenylated molybdopterin + Diphosphate  (cytosol)
   Genes: WP_005758399.1

76. Bis-molybdenum cofactor synthase (BMOCOS)
   Molybdenum cofactor + Adenylated molybdopterin -> AMP + Bis-molybdenum cofactor + Cu2+  (cytosol)
   Genes: WP_005758888.1

77. Bis-molybdopterin guanine dinucleotide synthase (single GDP) (BMOGDS1)
   Bis-molybdenum cofactor + GTP + H+ -> Bis-molybdopterin mono-guanine dinucleotide + Diphosphate  (cytosol)
   Genes: WP_005761131.1 or (WP_005761131.1 and WP_005761173.1)

78. Bis-molybdopterin guanine dinucleotide synthase (BMOGDS2)
   Bis-molybdopterin mono-guanine dinucleotide + GTP + H+ -> Bis-molybdopterin guanine dinucleotide + Diphosphate  (cytosol)
   Genes: WP_005761131.1 or (WP_005761131.1 and WP_005761173.1)

79. Molybdenum cofactor synthase (MOCOS)
   2 H+ + Molybdate + Adenylated molybdopterin -> AMP + Cu2+ + H2O + Molybdenum cofactor  (cytosol)
   Genes: WP_005758888.1

80. 3,4-Dihydroxy-2-butanone-4-phosphate synthase (DB4PS), EC 4.1.99.12
   D-Ribulose 5-phosphate -> 3,4-dihydroxy-2-butanone 4-phosphate + Formate + H+  (cytosol)
   Genes: WP_005759630.1

81. Riboflavin synthase (RBFSa), EC 2.5.1.78
   4-(1-D-Ribitylamino)-5-aminouracil + 3,4-dihydroxy-2-butanone 4-phosphate -> 6,7-Dimethyl-8-(1-D-ribityl)lumazine + 2 H2O + Phosphate  (cytosol)
   Genes: WP_005761227.1

82. Riboflavin synthase (RBFSb), EC 2.5.1.9
   2 6,7-Dimethyl-8-(1-D-ribityl)lumazine -> 4-(1-D-Ribitylamino)-5-aminouracil + Riboflavin  (cytosol)
   Genes: WP_005759080.1

83. Riboflavin kinase (RBFK), EC 2.7.1.26
   ATP + Riboflavin -> ADP + FMN + H+  (cytosol)
   Genes: WP_005759921.1

84. FMN adenylyltransferase (FMNAT), EC 2.7.7.2
   ATP + FMN + H+ -> FAD + Diphosphate  (cytosol)
   Genes: WP_005759921.1

85. FMN reductase (FMNRx), EC 1.5.1.42
   FMN + H+ + NADH -> Reduced FMN + NAD+  (cytosol)
   Genes: WP_005760872.1

86. Erythrose 4-phosphate dehydrogenase (E4PD), EC 1.2.1.72
   D-Erythrose 4-phosphate + H2O + NAD+ <-> 4-Phospho-D-erythronate + 2 H+ + NADH  (cytosol)
   Genes: WP_005759405.1

87. Erythronate 4-phosphate (4per) dehydrogenase (PERD), EC 1.1.1.290
   4-Phospho-D-erythronate + NAD+ <-> H+ + NADH + 2-Oxo-3-hydroxy-4-phosphobutanoate  (cytosol)

88. GDP diphosphokinase (GDPDPK), EC 2.7.6.5
   ATP + GDP -> AMP + H+ + Guanosine 3',5'-bis(diphosphate)  (cytosol)
   Genes: WP_005758584.1 or WP_005759440.1

89. Guanosine-3',5'-bis(diphosphate) 3'-diphosphatase (PPGPPDP), EC 3.1.7.2
   H2O + Guanosine 3',5'-bis(diphosphate) -> GDP + Diphosphate  (cytosol)
   Genes: WP_005759440.1

90. Glutathione hydralase (periplasmic) (GTHRDHpp), EC 3.4.19, 3.4.19.13
   Reduced glutathione + H2O -> Cys-Gly + L-Glutamate  (periplasm)

91. GTP cyclohydrolase I (GTPCI), EC 3.5.4.16
   GTP + H2O -> 2-Amino-4-hydroxy-6-(erythro-1,2,3-trihydroxypropyl)dihydropteridine triphosphate + Formate + H+  (cytosol)
   Genes: WP_005758953.1

92. Dihydroneopterin triphosphate pyrophosphatase (DNTPPA), EC 3.6.1.67
   2-Amino-4-hydroxy-6-(erythro-1,2,3-trihydroxypropyl)dihydropteridine triphosphate + H2O -> Dihydroneopterin monophosphate + H+ + Diphosphate  (cytosol)
   Genes: WP_005758616.1 or WP_005759346.1 or WP_005761147.1 or WP_040596595.1

93. Dihydroneopterin monophosphate dephosphorylase (DNMPPA), EC 3.6.1.-
   Dihydroneopterin monophosphate + H2O -> Dihydroneopterin + Phosphate  (cytosol)
   Genes: WP_005758616.1 or WP_005761147.1

94. Dihydroneopterin aldolase reversible (DHNPA2r), EC 4.1.2.25
   Dihydroneopterin <-> 6-hydroxymethyl dihydropterin + Glycolaldehyde  (cytosol)
   Genes: WP_005758420.1

95. 6-hydroxymethyl-dihydropterin pyrophosphokinase (HPPK2), EC 2.7.6.3
   6-hydroxymethyl dihydropterin + ATP -> 6-hydroxymethyl-dihydropterin pyrophosphate + AMP + H+  (cytosol)
   Genes: WP_040596472.1

96. GTP cyclohydrolase II (25drapp) (GTPCII2), EC 3.5.4.25
   GTP + 3 H2O -> 2,5-Diamino-6-(ribosylamino)-4-(3H)-pyrimidinone 5'-phosphate + Formate + 2 H+ + Diphosphate  (cytosol)
   Genes: WP_005759689.1

97. Diaminohydroxyphosphoribosylaminopryrimidine deaminase (25drapp) (DHPPDA2), EC 3.5.4.26
   2,5-Diamino-6-(ribosylamino)-4-(3H)-pyrimidinone 5'-phosphate + H+ + H2O -> 5-Amino-6-(5'-phosphoribosylamino)uracil + Ammonium  (cytosol)
   Genes: WP_005760449.1

98. 5-amino-6-(5-phosphoribosylamino)uracil reductase (APRAUR), EC 1.1.1.193
   5-Amino-6-(5'-phosphoribosylamino)uracil + H+ + NADPH -> 5-Amino-6-(5'-phosphoribitylamino)uracil + NADP+  (cytosol)
   Genes: WP_005760449.1

99. Pyrimidine phosphatase (PMDPHT), EC 3.1.3.-
   5-Amino-6-(5'-phosphoribitylamino)uracil + H2O -> 4-(1-D-Ribitylamino)-5-aminouracil + Phosphate  (cytosol)

100. GTP diphosphokinase (GTPDPK), EC 2.7.6.5
   ATP + GTP -> AMP + Guanosine 3'-diphosphate 5'-triphosphate + H+  (cytosol)
   Genes: WP_005758584.1

101. Guanosine 3'-diphosphate 5'-triphosphate 3'-diphosphatase (GDPTPDP), EC 3.1.7.2
   Guanosine 3'-diphosphate 5'-triphosphate + H2O -> GTP + Diphosphate  (cytosol)
   Genes: WP_005759440.1

102. Guanosine-5'-triphosphate,3'-diphosphate diphosphatase (GTPDPDP), EC 3.6.1.40
   Guanosine 3'-diphosphate 5'-triphosphate + H2O -> H+ + Phosphate + Guanosine 3',5'-bis(diphosphate)  (cytosol)
   Genes: WP_005761349.1

103. Hydroxyethylthiazole kinase (HETZK), EC 2.7.1.50
   4-Methyl-5-(2-hydroxyethyl)-thiazole + ATP -> 4-Methyl-5-(2-phosphoethyl)-thiazole + ADP + H+  (cytosol)
   Genes: WP_005759960.1

104. Thiamine-phosphate diphosphorylase (TMPPP), EC 2.5.1.3
   2-Methyl-4-amino-5-hydroxymethylpyrimidine diphosphate + 4-Methyl-5-(2-phosphoethyl)-thiazole + H+ -> Diphosphate + Thiamin monophosphate  (cytosol)
   Genes: WP_005759954.1

105. Hydroxymethylpyrimidine kinase (ATP) (HMPK1), EC 2.7.1.49
   4-Amino-5-hydroxymethyl-2-methylpyrimidine + ATP -> 4-Amino-2-methyl-5-phosphomethylpyrimidine + ADP + H+  (cytosol)
   Genes: WP_005758735.1 or WP_005759731.1 or WP_040596272.1

106. Phosphomethylpyrimidine kinase (PMPK), EC 2.7.4.7
   4-Amino-2-methyl-5-phosphomethylpyrimidine + ATP -> 2-Methyl-4-amino-5-hydroxymethylpyrimidine diphosphate + ADP  (cytosol)
   Genes: WP_040596272.1

107. 2-Methyl-4-amino-5-hydroxymethylpyrimidine diphosphatase (2MAHMP)
   2-Methyl-4-amino-5-hydroxymethylpyrimidine diphosphate + H2O -> 4-Amino-2-methyl-5-phosphomethylpyrimidine + H+ + Phosphate  (cytosol)
   Genes: WP_005760948.1

108. Isochorismate synthase (ICHORS), EC 5.4.4.2
   Chorismate <-> Isochorismate  (cytosol)
   Genes: WP_005761804.1

109. Lipoyl(octanoyl) transferase (LIPOCT)
   H+ + Octanoyl-ACP (n-C8:0ACP) -> Acyl carrier protein + Octanoate (protein bound)  (cytosol)
   Genes: WP_005758418.1

110. 3-methyl-2-oxobutanoate hydroxymethyltransferase (MOHMT), EC 2.1.2.11
   3-Methyl-2-oxobutanoate + H2O + 5,10-Methylenetetrahydrofolate -> 2-Dehydropantoate + 5,6,7,8-Tetrahydrofolate  (cytosol)

111. 2-dehydropantoate 2-reductase (DPR), EC 1.1.1.169
   2-Dehydropantoate + H+ + NADPH -> NADP+ + (R)-Pantoate  (cytosol)
   Genes: WP_005761157.1

112. Pantothenate synthase (PANTS), EC 6.3.2.1
   Beta-Alanine + ATP + (R)-Pantoate -> AMP + H+ + (R)-Pantothenate + Diphosphate  (cytosol)

113. Pantothenate kinase (PNTK), EC 2.7.1.33
   ATP + (R)-Pantothenate -> D-4'-Phosphopantothenate + ADP + H+  (cytosol)
   Genes: WP_005759529.1

114. Phosphopantothenate-cysteine ligase (PPNCL2), EC 6.3.2.5
   D-4'-Phosphopantothenate + CTP + L-Cysteine -> N-((R)-4-Phosphopantothenoyl)-L-cysteine + CMP + H+ + Diphosphate  (cytosol)
   Genes: WP_005758609.1

115. Phosphopantothenoylcysteine decarboxylase (PPCDC), EC 4.1.1.36
   N-((R)-4-Phosphopantothenoyl)-L-cysteine + H+ -> CO2 + Pantetheine 4'-phosphate  (cytosol)
   Genes: WP_005758609.1

116. Pantetheine-phosphate adenylyltransferase (PTPATi), EC 2.7.7.3
   ATP + H+ + Pantetheine 4'-phosphate -> Dephospho-CoA + Diphosphate  (cytosol)
   Genes: WP_005758608.1

117. Dephospho-CoA kinase (DPCOAK), EC 2.7.1.24
   ATP + Dephospho-CoA -> ADP + CoA + H+  (cytosol)
   Genes: WP_005761720.1

118. NAD diphosphatase (NADDP), EC 3.6.1.9
   H2O + NAD+ -> AMP + 2 H+ + NMN  (cytosol)
   Genes: WP_005758712.1 or WP_005761320.1

119. Nicotinamide-nucleotide adenylyltransferase (NMNAT), EC 2.7.7.18
   ATP + H+ + NMN -> NAD+ + Diphosphate  (cytosol)
   Genes: WP_005759650.1

120. NAD kinase (NADK), EC 2.7.1.23
   ATP + NAD+ -> ADP + H+ + NADP+  (cytosol)
   Genes: WP_005761609.1

121. Octanoate non-lipoylated apo domain ligase (OCTNLL)
   ATP + H+ + Octanoate (n-C8:0) -> AMP + Octanoate (protein bound) + Diphosphate  (cytosol)
   Genes: WP_040596249.1

122. Ribosylnicotinamide kinase (RNMK), EC 2.7.1.22
   ATP + N Ribosylnicotinamide C11H15N2O5 -> ADP + H+ + NMN  (cytosol)
   Genes: WP_005759650.1

123. Pyridoxine 5-phosphate phosphatase (PDXPP), EC 3.1.3.74
   H2O + Pyridoxine 5'-phosphate -> Phosphate + Pyridoxine  (cytosol)
   Genes: WP_005758866.1 or WP_005759731.1

124. Pyridoxine kinase (PYDXNK), EC 2.7.1.35
   ATP + Pyridoxine -> ADP + H+ + Pyridoxine 5'-phosphate  (cytosol)
   Genes: WP_005759731.1